N(7)-methylguanine-tRNA biosynthesis in Sporolactobacillus nakayamae

Class: tRNA modification. Proteins placed by automatic annotation (unreviewed entries).

Member: tRNA (guanine(46)-N(7))-methyltransferase (EC 2.1.1.33). Genes: trmB (SAMN02982927_01661, A0A1I2RP58)
  guanosine(46) in tRNA + S-adenosyl-L-methionine = N(7)-methylguanosine(46) in tRNA + S-adenosyl-L-homocysteine [RHEA:42708]
